One subsystem of EMBL GEMs Nautella italica CECT 7645, a genome-scale metabolic model of Nautella italica CECT 7645: 13 reactions and 15 genes.
The model file names no subsystems; reactions are grouped by the subsystem or pathway that their identifiers have in BiGG, VMH, KEGG or MetaCyc, so a group may be only a fragment of its pathway.

reaction | equation | compartment | EC | gene rule | PMID
Aspartate kinase | L-Aspartate + ATP <-> 4-Phospho-L-aspartate + ADP | cytosol | 2.7.2.4 | KUV39_RS08485 | -
Aspartate-semialdehyde dehydrogenase | L-Aspartate 4-semialdehyde + Nicotinamide adenine dinucleotide phosphate + Phosphate <-> 4-Phospho-L-aspartate + H+ + Nicotinamide adenine dinucleotide phosphate - reduced | cytosol | 1.2.1.11 | KUV39_RS12335 | -
L-allo-threonine dehydrogenase | L-Allo-threonine + Nicotinamide adenine dinucleotide phosphate <-> L-2-Amino-3-oxobutanoate + H+ + Nicotinamide adenine dinucleotide phosphate - reduced | cytosol | 1.1.1.381 | WP_008561207.1 or WP_008562451.1 | -
Homoserine dehydrogenase (NADPH) | L-Homoserine + Nicotinamide adenine dinucleotide phosphate <-> L-Aspartate 4-semialdehyde + H+ + Nicotinamide adenine dinucleotide phosphate - reduced | cytosol | 1.1.1.3 | WP_008562167.1 | -
Dihydrodipicolinate synthase | L-Aspartate 4-semialdehyde + Pyruvate -> 2,3-Dihydrodipicolinate + H+ + 2 H2O | cytosol | - | WP_008558780.1 or WP_008560871.1 | -
Dihydrodipicolinate reductase (NADPH) | 2,3-Dihydrodipicolinate + H+ + Nicotinamide adenine dinucleotide phosphate - reduced -> Nicotinamide adenine dinucleotide phosphate + 2,3,4,5-Tetrahydrodipicolinate | cytosol | 1.3.1.26 | WP_050687631.1 | -
Tetrahydrodipicolinate succinylase | H2O + Succinyl-CoA + 2,3,4,5-Tetrahydrodipicolinate -> Coenzyme A + N-Succinyl-2-L-amino-6-oxoheptanedioate | cytosol | 2.3.1.117 | dapD | -
Succinyldiaminopimelate transaminase | 2-Oxoglutarate + N-Succinyl-LL-2,6-diaminoheptanedioate <-> L-Glutamate + N-Succinyl-2-L-amino-6-oxoheptanedioate | cytosol | 2.6.1.17 | KUV39_RS14355 or WP_008563066.1 | -
Homoserine kinase | ATP + L-Homoserine -> ADP + H+ + O-Phospho-L-homoserine | cytosol | 2.7.1.39 | - | -
Threonine synthase | H2O + O-Phospho-L-homoserine -> Phosphate + L-Threonine | cytosol | 4.2.3.1 | WP_008562237.1 | -
Succinyl-diaminopimelate desuccinylase | H2O + N-Succinyl-LL-2,6-diaminoheptanedioate -> LL-2,6-Diaminoheptanedioate + Succinate | cytosol | 3.5.1.18 | WP_050687423.1 | -
Diaminopimelate epimerase | LL-2,6-Diaminoheptanedioate <-> Meso-2,6-Diaminoheptanedioate | cytosol | 5.1.1.7 | WP_050687284.1 | -
Diaminopimelate decarboxylase | Meso-2,6-Diaminoheptanedioate + H+ -> CO2 + L-Lysine | cytosol | 4.1.1.20 | lysA | -

Subsystem: Threonine and Lysine Metabolism